DNA replication in Shouchella clausii KSM-K16

Class: Genetic information processing. Proteins placed by automatic annotation (unreviewed entries).

Member: ribonucleoside-diphosphate reductase (EC 1.17.4.1). Genes: nrdF (ABC3109, Q5WDB7), nrdE (ABC3108, Q5WDB8)
  a 2'-deoxyribonucleoside 5'-diphosphate + [thioredoxin]-disulfide + H2O = a ribonucleoside 5'-diphosphate + [thioredoxin]-dithiol [RHEA:23252]
